Organism: Mohoua ochrocephala. Proteins placed by automatic annotation (unreviewed entries).

Member: deoxyhypusine monooxygenase (EC 1.14.99.29). Genes: Dohh (MOHOCH_R09953, A0A7K7XUE9)
  [eIF5A protein]-deoxyhypusine + AH2 + O2 = [eIF5A protein]-hypusine + A + H2O [RHEA:14101]

Pathway: eIF5A hypusination (protein modification) in Mohoua ochrocephala.
